# Type II diabetes mellitus - Bos mutus (wild yak)
KEGG pathway bom04930
Organism: Bos mutus (wild yak) (Eukaryotes > Animals > Mammals > Artiodactyla)
The steps and any description are KEGG's general ones. This genome's genes are matched to them by orthology.
Class: Human Diseases > Endocrine and metabolic disease

Insulin resistance is strongly associated with type II diabetes. "Diabetogenic" factors including FFA, TNFalpha and cellular stress induce insulin resistance through inhibition of IRS1 functions. Serine/threonine phosphorylation, interaction with SOCS, regulation of the expression, modification of the cellular localization, and degradation represent the molecular mechanisms stimulated by them. Various kinases (ERK, JNK, IKKbeta, PKCzeta, PKCtheta and mTOR) are involved in this process. The development of type II diabetes requires impaired beta-cell function. Chronic hyperglycemia has been shown to induce multiple defects in beta-cells. Hyperglycemia has been proposed to lead to large amounts of reactive oxygen species (ROS) in beta-cells, with subsequent damage to cellular components including PDX-1. Loss of PDX-1, a critical regulator of insulin promoter activity, has also been proposed as an important mechanism leading to beta-cell dysfunction. Although there is little doubt as to the importance of genetic factors in type II diabetes, genetic analysis is difficult due to complex interaction among multiple susceptibility genes and between genetic and environmental factors. Genetic studies have therefore given very diverse results. Kir6.2 and IRS are two of the candidate genes. It is known that Kir6.2 and IRS play central roles in insulin secretion and insulin signal transmission, respectively.

## Interactions and regulation (reference wiring, genes placed by orthology)
Key: -> activation, -| inhibition, => induced expression, =| repressed expression, --- binding, -+- dissociation, ..> indirect effect, -/- lost interaction, ... state change.
ADIPOQ ..> SLC2A4
INS -> INSR
INSR -> IRS1; IRS1 group (IRS1, IRS2, IRS4, 138985564 [IRS3])
INSR ..> MAPK3/MAPK1
IRS1 group -> PIK3CD group (PIK3CD, PIK3CA, PIK3CB, PIK3R1, PIK3R3, PIK3R2)
PIK3CD group ..> SLC2A4; MTOR; PRKCZ
PRKCZ -| IRS1 group (phosphorylation)
MTOR -| IRS1 group (phosphorylation)
IRS1 -> PIK3CD group
MAPK3/MAPK1 ..> IRS1 group
TNF ..> IKBKB; MAPK9/MAPK10/MAPK8; MTOR
MAPK9/MAPK10/MAPK8 -| IRS1 group (phosphorylation)
MAPK9/MAPK10/MAPK8 is linked to Fatty acid (relation type not given)
IKBKB -| IRS1 group (phosphorylation)
IKBKB is linked to Fatty acid (relation type not given)
SOCS1 group (SOCS1, SOCS2, SOCS3, SOCS4) -| IRS1 group; INSR
PRKCE/PRKCD/102283594 [PRKCE] -| IRS1 group (phosphorylation)
PRKCE/PRKCD/102283594 [PRKCE] is linked to D-Glucose (relation type not given)
PDX1 => INS
ABCC8 is linked to ATP (relation type not given)
ABCC8 ..> CACNA1A group (CACNA1A, CACNA1B, CACNA1C, CACNA1D, CACNA1E, CACNA1G)
CACNA1A group is linked to INS via Calcium cation
KCNJ11 is linked to ATP and Potassium cation (relation type not given)
KCNJ11 ..> CACNA1A group
MAFA => INS
SLC2A2 is linked to D-Glucose (relation type not given)
HKDC1 group (HKDC1, HK1, HK2, HK3, GCK) is linked to D-Glucose (relation type not given)
HKDC1 group ..> PKM/PKLR
PKM/PKLR is linked to Pyruvate (relation type not given)

## Genes
HKDC1 (102268099): hexokinase HKDC1 [K00844; EC 2.7.1.1]
HK1 (102270322): hexokinase-1 [K00844; EC 2.7.1.1]
HK2 (102274810): hexokinase-2 [K00844; EC 2.7.1.1]
HK3 (102275095): hexokinase-3 isoform X1 [K00844; EC 2.7.1.1]
PKM (102283146): pyruvate kinase PKM isoform X2 [K00873; EC 2.7.1.40]
PIK3CD (102274461): phosphatidylinositol 4,5-bisphosphate 3-kinase catalytic subunit delta isoform isoform X1 [K00922; EC 2.7.1.153]
PIK3CA (102274553): phosphatidylinositol 4,5-bisphosphate 3-kinase catalytic subunit alpha isoform [K00922; EC 2.7.1.153]
PIK3CB (102277548): phosphatidylinositol 4,5-bisphosphate 3-kinase catalytic subunit beta isoform [K00922; EC 2.7.1.153]
PIK3R1 (102266922): phosphatidylinositol 3-kinase regulatory subunit alpha isoform X1 [K02649]
PIK3R3 (102280296): phosphatidylinositol 3-kinase regulatory subunit gamma isoform X1 [K02649]
PIK3R2 (102286868): phosphatidylinositol 3-kinase regulatory subunit beta [K02649]
TNF (102277911): tumor necrosis factor isoform X1 [K03156]
CACNA1A (102266763): LOW QUALITY PROTEIN: voltage-dependent P/Q-type calcium channel subunit alpha-1A [K04344]
MAPK3 (102272368): mitogen-activated protein kinase 3 [K04371; EC 2.7.11.24]
MAPK1 (102284931): mitogen-activated protein kinase 1 [K04371; EC 2.7.11.24]
MAPK9 (102266960): mitogen-activated protein kinase 9 isoform X1 [K04440; EC 2.7.11.24]
MAPK10 (102272421): mitogen-activated protein kinase 10 [K04440; EC 2.7.11.24]
MAPK8 (102277976): mitogen-activated protein kinase 8 isoform X1 [K04440; EC 2.7.11.24]
INS (102274400): insulin [K04526]
INSR (102285317): insulin receptor isoform X1 [K04527; EC 2.7.10.1]
SOCS1 (138985600): suppressor of cytokine signaling 1 [K04694]
SOCS2 (102268022): suppressor of cytokine signaling 2 [K04695]
SOCS3 (102273017): suppressor of cytokine signaling 3 [K04696]
SOCS4 (102270424): suppressor of cytokine signaling 4 [K04697]
CACNA1B (102266839): voltage-dependent N-type calcium channel subunit alpha-1B isoform X1 [K04849]
CACNA1C (102277590): voltage-dependent L-type calcium channel subunit alpha-1C isoform X1 [K04850]
CACNA1D (102271623): voltage-dependent L-type calcium channel subunit alpha-1D isoform X5 [K04851]
CACNA1E (102271361): voltage-dependent R-type calcium channel subunit alpha-1E [K04852]
CACNA1G (102280279): voltage-dependent T-type calcium channel subunit alpha-1G isoform X1 [K04854]
KCNJ11 (102271347): potassium voltage-gated channel subfamily J member 11 [K05004]
ABCC8 (102274573): ATP binding cassette subfamily C member 8 [K05032]
PRKCD (102273901): protein kinase C delta type isoform X1 [K06068; EC 2.7.11.13]
IRS2 (138990232): insulin receptor substrate 2 [K07187]
SLC2A4 (102272151): solute carrier family 2, facilitated glucose transporter member 4 [K07191]
MTOR (102281727): serine/threonine-protein kinase mTOR [K07203; EC 2.7.11.1]
IKBKB (102281443): inhibitor of nuclear factor kappa-B kinase subunit beta [K07209; EC 2.7.11.10]
ADIPOQ (102271886): adiponectin, C1Q and collagen domain containing [K07296]
SLC2A2 (102277237): solute carrier family 2 member 2 [K07593]
PDX1 (102274393): insulin promoter factor 1 [K07594]
MAFA (102266335): transcription factor MAFA [K07595]
PKLR (102273144): pyruvate kinase PKLR [K12406; EC 2.7.1.40]
GCK (102277785): hexokinase-4 isoform X1 [K12407; EC 2.7.1.2]
IRS1 (102284664): insulin receptor substrate 1 [K16172]
138985564: insulin receptor substrate 3 [K17445]
IRS4 (102273597): insulin receptor substrate 4 [K17446]
PRKCE (102266941): protein kinase C epsilon type isoform X1 [K18050; EC 2.7.11.13]
102283594: protein kinase C epsilon type [K18050; EC 2.7.11.13]
PRKCZ (102269695): protein kinase C zeta type isoform X1 [K18952; EC 2.7.11.13]
